# Quorum sensing - Prodigiosinella confusarubida ATCC 39006
KEGG pathway serq02024
Organism: Prodigiosinella confusarubida ATCC 39006 (Prokaryotes > Bacteria > Enterobacteria > Prodigiosinella)
The steps and any description are KEGG's general ones. This genome's genes are matched to them by orthology.
Class: Cellular Processes > Cellular community - prokaryotes

Quorum sensing (QS) is a regulatory system that allows bacteria to share information about cell density and adjust gene expression accordingly. All QS bacteria produce and release chemical signal molecules called autoinducers (AIs) that increase in concentration as a function of cell density. The most commonly studied AIs belong to one of the following three categories: acylated homoserine lactones, also referred to as AI-1, used by Gram-negative bacteria; peptide signals, used by Gram-positive bacteria; and AI-2, used by both Gram-negative and Gram-positive bacteria. QS can be divided into at least 4 steps: production of AIs by the bacterial cell; release of AIs, either actively or passively, into the surrounding environment; recognition of AIs by specific receptors; and leading to changes in gene regulation once they exceed a threshold concentration. The processes controlled by QS include virulence, competence, conjugation, antibiotic production, motility, sporulation, and biofilm formation.

[Interactions and regulation (reference wiring, genes placed by orthology)]
- CWC46_08970 [glrK] activates CWC46_08980 [glrR] by phosphorylation.
- CWC46_08345 [luxS] is linked to R-THMF (relation type not given).
- R-THMF is linked to CWC46_21935 [lsrR] (relation type not given).
- CWC46_21935 [lsrR] represses expression of CWC46_21945 [lsrA], CWC46_21960 [lsrB], CWC46_21950 [lsrC], CWC46_21955 [lsrD], CWC46_21965 [lsrF], CWC46_21970 [lsrG], CWC46_21930 [lsrK] and CWC46_21935 [lsrR].
- CWC46_16945 [sdiA] induces expression of CWC46_20585 [gadB].
- CWC46_20370 [expI] is linked to CWC46_09910 [expR]/CWC46_20375 [expR]/CWC46_17555 [expR] via N-(3-Oxohexanoyl)-L-homoserine lactone/N-(3-Oxooctanoyl)homoserine lactone.
- CWC46_09910 [expR]/CWC46_20375 [expR]/CWC46_17555 [expR] induces expression of CWC46_20370 [expI], CWC46_09910 [expR]/CWC46_20375 [expR]/CWC46_17555 [expR], CWC46_09915 [cpmA] group (CWC46_09915 [cpmA], CWC46_09920 [cpmB], CWC46_09925 [cpmC], CWC46_09930 [cpmD], CWC46_09935 [cpmE]) and CWC46_04330 [pel]/CWC46_04335 [pel]/CWC46_09000 [pel].
- CWC46_09910 [expR]/CWC46_20375 [expR]/CWC46_17555 [expR] represses expression of CWC46_09910 [expR]/CWC46_20375 [expR]/CWC46_17555 [expR].
- CWC46_04470 [crp] induces expression of CWC46_22345 [zur].

[Genes]
- CWC46_08345: S-ribosylhomocysteine lyase [K07173; EC 4.4.1.21]
- CWC46_05560: RNA chaperone Hfq [K03666]
- CWC46_13840: anthranilate synthase component 1 [K01657; EC 4.1.3.27]
- CWC46_13845: anthranilate synthase component II [K01658; EC 4.1.3.27]
- CWC46_16010: alpha/beta hydrolase [K18100; EC 2.4.1.-]
- CWC46_10810: glycosyltransferase [K18101; EC 2.4.1.-]
- CWC46_06430: glycosyltransferase family 2 protein [K12990; EC 2.4.1.-]
- CWC46_17965: 3-deoxy-7-phosphoheptulonate synthase [K01626; EC 2.5.1.54]
- CWC46_12050: 3-deoxy-7-phosphoheptulonate synthase [K01626; EC 2.5.1.54]
- CWC46_08390: 3-deoxy-7-phosphoheptulonate synthase [K01626; EC 2.5.1.54]
- CWC46_08970: sensor histidine kinase [K07711; EC 2.7.13.3]
- CWC46_08980: two-component system response regulator GlrR [K07715]
- CWC46_11345: flagellar transcriptional regulator FlhD [K02403]
- CWC46_11350: flagellar transcriptional regulator FlhC [K02402]
- CWC46_18185: two-component system response regulator KdpE [K07667]
- CWC46_16945: LuxR family transcriptional regulator [K07782]
- CWC46_20585: glutamate decarboxylase [K01580; EC 4.1.1.15]
- CWC46_21960: autoinducer 2 ABC transporter substrate-binding protein LsrB [K10555]
- CWC46_21950: autoinducer 2 ABC transporter permease LsrC [K10556]
- CWC46_21955: autoinducer 2 ABC transporter permease LsrD [K10557]
- CWC46_21945: autoinducer 2 ABC transporter ATP-binding protein LsrA [K10558]
- CWC46_21930: autoinducer-2 kinase [K11216; EC 2.7.1.189]
- CWC46_21935: transcriptional regulator LsrR [K11531]
- CWC46_21965: 3-hydroxy-5-phosphonooxypentane-2,4-dione thiolase [K08321; EC 2.3.1.245]
- CWC46_21970: (4S)-4-hydroxy-5-phosphonooxypentane-2,3-dione isomerase [K11530; EC 5.3.1.32]
- CWC46_12725: hypothetical protein [K20268]
- CWC46_01950: signal peptide prediction [K02055]
- CWC46_13420: ABC transporter substrate-binding protein [K02055]
- CWC46_06680: ABC transporter substrate-binding protein [K02055]
- CWC46_12700: spermidine/putrescine ABC transporter substrate-binding protein [K02055]
- CWC46_21855: spermidine/putrescine ABC transporter substrate-binding protein [K02055]
- CWC46_13415: spermidine/putrescine ABC transporter permease [K02053]
- CWC46_06695: ABC transporter permease [K02053]
- CWC46_12710: ABC transporter permease [K02053]
- CWC46_21840: ABC transporter permease [K02053]
- CWC46_06690: ABC transporter permease [K02054]
- CWC46_12705: ABC transporter permease [K02054]
- CWC46_13410: ABC transporter permease [K02054]
- CWC46_21845: ABC transporter permease [K02054]
- CWC46_06700: ABC transporter ATP-binding protein [K02052]
- CWC46_12680: ABC transporter ATP-binding protein [K02052]
- CWC46_21850: ABC transporter ATP-binding protein [K02052]
- CWC46_13405: ABC transporter ATP-binding protein [K02052]
- CWC46_22505: amino acid ABC transporter [K01999]
- CWC46_05990: branched-chain amino acid ABC transporter substrate-binding protein [K01999]
- CWC46_07055: amino acid ABC transporter substrate-binding protein [K01999]
- CWC46_03300: branched-chain amino acid ABC transporter substrate-binding protein [K01999]
- CWC46_05995: branched-chain amino acid ABC transporter permease [K01997]
- CWC46_03305: high-affinity branched-chain amino acid ABC transporter permease LivH [K01997]
- CWC46_22510: branched-chain amino acid ABC transporter permease [K01997]
- livM (CWC46_03310): high-affinity branched-chain amino acid ABC transporter permease LivM [K01998]
- CWC46_22515: branched-chain amino acid ABC transporter permease [K01998]
- CWC46_06000: branched-chain amino acid ABC transporter permease [K01998]
- livG (CWC46_06005): ABC transporter ATP-binding protein [K01995]
- livG (CWC46_03315): ABC transporter ATP-binding protein [K01995]
- CWC46_22520: ABC transporter ATP-binding protein [K01995]
- CWC46_03320: high-affinity branched-chain amino acid ABC transporter ATP-binding protein LivF [K01996]
- CWC46_22525: ABC transporter ATP-binding protein [K01996]
- CWC46_06010: ABC transporter ATP-binding protein [K01996]
- CWC46_20370: acyl-homoserine-lactone synthase [K22956; EC 2.3.1.184]
- CWC46_09910: LuxR family transcriptional regulator [K19734]
- CWC46_20375: LuxR family transcriptional regulator [K19734]
- CWC46_17555: LuxR family transcriptional regulator [K19734]
- CWC46_09915: DUF1933 domain-containing protein [K18316; EC 6.3.3.6]
- CWC46_09920: enoyl-CoA hydratase/isomerase family protein [K18317; EC 2.3.1.226]
- CWC46_09925: spore coat protein CotH [K18315; EC 1.14.20.3]
- CWC46_09930: antibiotic biosynthesis protein CarD [K18318; EC 1.5.-.-]
- CWC46_09935: ferredoxin [K18319]
- CWC46_04330: pectate lyase [K01728; EC 4.2.2.2]
- CWC46_04335: pectate lyase [K01728; EC 4.2.2.2]
- CWC46_09000: pectate lyase [K01728; EC 4.2.2.2]
- CWC46_05470: hypothetical protein [K20277]
- CWC46_14465: long-chain-fatty-acid--CoA ligase FadD [K01897; EC 6.2.1.3]
- CWC46_06090: long-chain fatty acid--CoA ligase [K01897; EC 6.2.1.3]
- CWC46_02090: long-chain acyl-CoA synthetase [K01897; EC 6.2.1.3]
- CWC46_20780: AMP-dependent synthetase [K01897; EC 6.2.1.3]
- CWC46_04470: cAMP-activated global transcriptional regulator CRP [K10914]
- CWC46_22345: transcriptional regulator Zur [K09823]
- ribA (CWC46_12310): GTP cyclohydrolase II [K01497; EC 3.5.4.25]
- ribD (CWC46_19070): bifunctional diaminohydroxyphosphoribosylaminopyrimidine deaminase/5-amino-6-(5-phosphoribosylamino)uracil reductase [K11752; EC 3.5.4.26, 1.1.1.193]
- CWC46_10775: transporter [K18139]
- CWC46_02725: RND transporter [K18139]
- CWC46_17460: multidrug transporter [K18139]
- CWC46_09380: oligopeptide ABC transporter substrate-binding protein OppA [K15580]
- CWC46_13940: oligopeptide ABC transporter substrate-binding protein OppA [K15580]
- CWC46_12475: oligopeptide ABC transporter substrate-binding protein OppA [K15580]
- CWC46_13935: oligopeptide ABC transporter permease OppB [K15581]
- CWC46_13930: oligopeptide ABC transporter permease OppC [K15582]
- oppD (CWC46_13925): oligopeptide ABC transporter ATP-binding protein OppD [K15583]
- CWC46_13920: oligopeptide ABC transporter ATP-binding protein OppF [K10823]
- CWC46_17720: ABC transporter substrate-binding protein [K02035]
- CWC46_05115: ABC transporter substrate-binding protein [K02035]
- CWC46_01060: ABC transporter substrate-binding protein [K02035]
- CWC46_01165: peptide ABC transporter substrate-binding protein [K02035]
- CWC46_02730: ABC transporter substrate-binding protein [K02035]
- CWC46_02870: ABC transporter substrate-binding protein [K02035]
- CWC46_08120: ABC transporter substrate-binding protein [K02035]
- CWC46_17100: ABC transporter substrate-binding protein [K02035]
- CWC46_16915: ABC transporter substrate-binding protein [K02035]
- CWC46_13185: ABC transporter substrate-binding protein [K02035]
- CWC46_17615: ABC transporter substrate-binding protein [K02035]
- CWC46_02735: ABC transporter permease [K02033]
- CWC46_17715: ABC transporter permease [K02033]
- CWC46_05120: ABC transporter permease [K02033]
- CWC46_01055: ABC transporter permease [K02033]
- CWC46_01170: ABC transporter permease [K02033]
- CWC46_02865: ABC transporter permease [K02033]
- CWC46_08115: ABC transporter permease [K02033]
- CWC46_17095: ABC transporter permease [K02033]
- CWC46_16935: ABC transporter permease [K02033]
- CWC46_13190: ABC transporter permease [K02033]
- CWC46_17595: ABC transporter permease [K02033]
- CWC46_17710: D-ala-D-ala transporter subunit [K02034]
- CWC46_05125: ABC transporter permease [K02034]
- CWC46_01050: ABC transporter permease [K02034]
- CWC46_01175: ABC transporter permease [K02034]
- CWC46_02740: ABC transporter permease [K02034]
- CWC46_02860: ABC transporter permease [K02034]
- CWC46_08110: ABC transporter permease [K02034]
- CWC46_17090: ABC transporter permease [K02034]
- CWC46_16930: ABC transporter permease [K02034]
- CWC46_13195: ABC transporter permease [K02034]
- CWC46_17590: peptide ABC transporter permease [K02034]
- CWC46_17705: ABC transporter ATP-binding protein [K02031]
- CWC46_05130: ABC transporter ATP-binding protein [K02031]
- CWC46_01045: ABC transporter ATP-binding protein [K02031]
- CWC46_01180: ABC transporter ATP-binding protein [K02031]
- CWC46_02745: ABC transporter ATP-binding protein [K02031]
- CWC46_02855: ABC transporter ATP-binding protein [K02031]
- CWC46_08105: ABC transporter ATP-binding protein [K02031]
- CWC46_17085: ABC transporter ATP-binding protein [K02031]
- CWC46_16925: ABC transporter ATP-binding protein [K02031]
- dppD (CWC46_13175): ABC transporter ATP-binding protein [K02031]
- CWC46_17585: ABC transporter ATP-binding protein [K02031]
- CWC46_13180: oligopeptide ABC transporter ATP-binding protein [K02032]
- CWC46_17700: ABC transporter ATP-binding protein [K02032]
- CWC46_02850: ABC transporter ATP-binding protein [K02032]
- CWC46_01040: ABC transporter ATP-binding protein [K02032]
- CWC46_02915: membrane protein insertase YidC [K03217]
- CWC46_02380: preprotein translocase subunit SecE [K03073]
- CWC46_22110: preprotein translocase subunit SecG [K03075]
- CWC46_04810: preprotein translocase subunit SecY [K03076]
- CWC46_19100: preprotein translocase subunit YajC [K03210]
- CWC46_06205: preprotein translocase subunit SecA [K03070; EC 7.4.2.8]
- CWC46_03275: signal recognition particle-docking protein FtsY [K03110]
- CWC46_01880: protein-export chaperone SecB [K03071]
- CWC46_08355: signal recognition particle protein [K03106; EC 3.6.5.4]
